A KEGG organism pathway
Organism: Phycodurus eques (leafy seadragon) (Eukaryotes > Animals > Fishes > other Teleostei)
Projected from a reference pathway through KEGG orthologs, so not all of it need apply to this organism.

[Reaction sequence 1]
1. Palmitoyl-CoA => trans-Hexadec-2-enoyl-CoA. Palmitoyl-CoA + FAD <=> trans-Hexadec-2-enoyl-CoA + FADH2 (R01279, EC 1.3.3.6, 1.3.8.7, 1.3.8.9). Catalysed by acyl-CoA oxidase: 133398007, acox1 (133403649); acyl-CoA dehydrogenase: acadm (133412046); very long chain acyl-CoA dehydrogenase: acadvl (133397629).
2. trans-Hexadec-2-enoyl-CoA <=> (S)-3-Hydroxyhexadecanoyl-CoA. (S)-3-Hydroxyhexadecanoyl-CoA <=> trans-Hexadec-2-enoyl-CoA + H2O (R04738, EC 4.2.1.17). Catalysed by enoyl-CoA hydratase: echs1 (133409732); enoyl-CoA hydratase / 3-hydroxyacyl-CoA dehydrogenase / 3,2-trans-enoyl-CoA isomerase: ehhadh (133410933); enoyl-CoA hydratase / long-chain 3-hydroxyacyl-CoA dehydrogenase: hadhab (133413150), hadhaa (133416888).
3. (S)-3-Hydroxyhexadecanoyl-CoA <=> 3-Oxopalmitoyl-CoA. (S)-3-Hydroxyhexadecanoyl-CoA + NAD+ <=> 3-Oxopalmitoyl-CoA + NADH + H+ (R04737, EC 1.1.1.211, 1.1.1.35). Catalysed by 3-hydroxyacyl-CoA dehydrogenase: hadh (133404068); enoyl-CoA hydratase / 3-hydroxyacyl-CoA dehydrogenase / 3,2-trans-enoyl-CoA isomerase: ehhadh; enoyl-CoA hydratase / long-chain 3-hydroxyacyl-CoA dehydrogenase: hadhab, hadhaa.
4. 3-Oxopalmitoyl-CoA <=> Tetradecanoyl-CoA + Acetyl-CoA. Tetradecanoyl-CoA + Acetyl-CoA <=> CoA + 3-Oxopalmitoyl-CoA (R03991, EC 2.3.1.16). Catalysed by acetyl-CoA acyltransferase 2: acaa2 (133399968); acetyl-CoA acyltransferase: hadhb (133416885); acetyl-CoA acyltransferase 1: acaa1 (133403852).
5. Tetradecanoyl-CoA => trans-Tetradec-2-enoyl-CoA. Tetradecanoyl-CoA + FAD <=> trans-Tetradec-2-enoyl-CoA + FADH2 (R03990, EC 1.3.3.6, 1.3.8.7, 1.3.8.9). Catalysed by acyl-CoA oxidase: 133398007, acox1; acyl-CoA dehydrogenase: acadm; very long chain acyl-CoA dehydrogenase: acadvl.
6. trans-Tetradec-2-enoyl-CoA <=> (S)-3-Hydroxytetradecanoyl-CoA. (S)-3-Hydroxytetradecanoyl-CoA <=> trans-Tetradec-2-enoyl-CoA + H2O (R04740, EC 4.2.1.17). Catalysed by enoyl-CoA hydratase: echs1; enoyl-CoA hydratase / 3-hydroxyacyl-CoA dehydrogenase / 3,2-trans-enoyl-CoA isomerase: ehhadh; enoyl-CoA hydratase / long-chain 3-hydroxyacyl-CoA dehydrogenase: hadhab, hadhaa.
7. (S)-3-Hydroxytetradecanoyl-CoA <=> 3-Oxotetradecanoyl-CoA. (S)-3-Hydroxytetradecanoyl-CoA + NAD+ <=> 3-Oxotetradecanoyl-CoA + NADH (R04739, EC 1.1.1.211, 1.1.1.35). Catalysed by 3-hydroxyacyl-CoA dehydrogenase: hadh; enoyl-CoA hydratase / 3-hydroxyacyl-CoA dehydrogenase / 3,2-trans-enoyl-CoA isomerase: ehhadh; enoyl-CoA hydratase / long-chain 3-hydroxyacyl-CoA dehydrogenase: hadhab, hadhaa.
8. 3-Oxotetradecanoyl-CoA <=> Lauroyl-CoA + Acetyl-CoA. Lauroyl-CoA + Acetyl-CoA <=> CoA + 3-Oxotetradecanoyl-CoA (R03858, EC 2.3.1.16). Catalysed by acetyl-CoA acyltransferase 2: acaa2; acetyl-CoA acyltransferase: hadhb; acetyl-CoA acyltransferase 1: acaa1.
9. Lauroyl-CoA => 2-trans-Dodecenoyl-CoA. Lauroyl-CoA + FAD <=> 2-trans-Dodecenoyl-CoA + FADH2 (R03857, EC 1.3.3.6, 1.3.8.7). Catalysed by acyl-CoA oxidase: 133398007, acox1; acyl-CoA dehydrogenase: acadm.
10. 2-trans-Dodecenoyl-CoA <=> (S)-3-Hydroxydodecanoyl-CoA. (S)-3-Hydroxydodecanoyl-CoA <=> 2-trans-Dodecenoyl-CoA + H2O (R04170, EC 4.2.1.17). Catalysed by enoyl-CoA hydratase: echs1; enoyl-CoA hydratase / 3-hydroxyacyl-CoA dehydrogenase / 3,2-trans-enoyl-CoA isomerase: ehhadh; enoyl-CoA hydratase / long-chain 3-hydroxyacyl-CoA dehydrogenase: hadhab, hadhaa.
11. (S)-3-Hydroxydodecanoyl-CoA <=> 3-Oxododecanoyl-CoA. (S)-3-Hydroxydodecanoyl-CoA + NAD+ <=> 3-Oxododecanoyl-CoA + NADH + H+ (R04741, EC 1.1.1.211, 1.1.1.35). Catalysed by 3-hydroxyacyl-CoA dehydrogenase: hadh; enoyl-CoA hydratase / 3-hydroxyacyl-CoA dehydrogenase / 3,2-trans-enoyl-CoA isomerase: ehhadh; enoyl-CoA hydratase / long-chain 3-hydroxyacyl-CoA dehydrogenase: hadhab, hadhaa.
12. 3-Oxododecanoyl-CoA <=> Decanoyl-CoA + Acetyl-CoA. Decanoyl-CoA + Acetyl-CoA <=> CoA + 3-Oxododecanoyl-CoA (R04742, EC 2.3.1.16). Catalysed by acetyl-CoA acyltransferase 2: acaa2; acetyl-CoA acyltransferase: hadhb; acetyl-CoA acyltransferase 1: acaa1.
13. Decanoyl-CoA => trans-Dec-2-enoyl-CoA. Decanoyl-CoA + FAD <=> trans-Dec-2-enoyl-CoA + FADH2 (R04754, EC 1.3.3.6, 1.3.8.7). Catalysed by acyl-CoA oxidase: 133398007, acox1; acyl-CoA dehydrogenase: acadm.
14. trans-Dec-2-enoyl-CoA <=> (S)-Hydroxydecanoyl-CoA. (S)-Hydroxydecanoyl-CoA <=> trans-Dec-2-enoyl-CoA + H2O (R04744, EC 4.2.1.17). Catalysed by enoyl-CoA hydratase: echs1; enoyl-CoA hydratase / 3-hydroxyacyl-CoA dehydrogenase / 3,2-trans-enoyl-CoA isomerase: ehhadh; enoyl-CoA hydratase / long-chain 3-hydroxyacyl-CoA dehydrogenase: hadhab, hadhaa.
15. (S)-Hydroxydecanoyl-CoA <=> 3-Oxodecanoyl-CoA. (S)-Hydroxydecanoyl-CoA + NAD+ <=> 3-Oxodecanoyl-CoA + NADH + H+ (R04743, EC 1.1.1.211, 1.1.1.35). Catalysed by 3-hydroxyacyl-CoA dehydrogenase: hadh; enoyl-CoA hydratase / 3-hydroxyacyl-CoA dehydrogenase / 3,2-trans-enoyl-CoA isomerase: ehhadh; enoyl-CoA hydratase / long-chain 3-hydroxyacyl-CoA dehydrogenase: hadhab, hadhaa.
16. 3-Oxodecanoyl-CoA <=> Octanoyl-CoA + Acetyl-CoA. Octanoyl-CoA + Acetyl-CoA <=> CoA + 3-Oxodecanoyl-CoA (R03778, EC 2.3.1.16). Catalysed by acetyl-CoA acyltransferase 2: acaa2; acetyl-CoA acyltransferase: hadhb; acetyl-CoA acyltransferase 1: acaa1.
17. Octanoyl-CoA => trans-Oct-2-enoyl-CoA. Octanoyl-CoA + FAD <=> trans-Oct-2-enoyl-CoA + FADH2 (R03777, EC 1.3.3.6, 1.3.8.7). Catalysed by acyl-CoA oxidase: 133398007, acox1; acyl-CoA dehydrogenase: acadm.
18. trans-Oct-2-enoyl-CoA <=> (S)-3-Hydroxyoctanoyl-CoA. (S)-3-Hydroxyoctanoyl-CoA <=> trans-Oct-2-enoyl-CoA + H2O (R04746, EC 4.2.1.17). Catalysed by enoyl-CoA hydratase: echs1; enoyl-CoA hydratase / 3-hydroxyacyl-CoA dehydrogenase / 3,2-trans-enoyl-CoA isomerase: ehhadh; enoyl-CoA hydratase / long-chain 3-hydroxyacyl-CoA dehydrogenase: hadhab, hadhaa.
19. (S)-3-Hydroxyoctanoyl-CoA <=> 3-Oxooctanoyl-CoA. (S)-3-Hydroxyoctanoyl-CoA + NAD+ <=> 3-Oxooctanoyl-CoA + NADH + H+ (R04745, EC 1.1.1.211, 1.1.1.35). Catalysed by 3-hydroxyacyl-CoA dehydrogenase: hadh; enoyl-CoA hydratase / 3-hydroxyacyl-CoA dehydrogenase / 3,2-trans-enoyl-CoA isomerase: ehhadh; enoyl-CoA hydratase / long-chain 3-hydroxyacyl-CoA dehydrogenase: hadhab, hadhaa.
20. 3-Oxooctanoyl-CoA <=> Hexanoyl-CoA + Acetyl-CoA. Hexanoyl-CoA + Acetyl-CoA <=> CoA + 3-Oxooctanoyl-CoA (R04747, EC 2.3.1.16). Catalysed by acetyl-CoA acyltransferase 2: acaa2; acetyl-CoA acyltransferase: hadhb; acetyl-CoA acyltransferase 1: acaa1.
21. Hexanoyl-CoA => trans-Hex-2-enoyl-CoA. Hexanoyl-CoA + FAD <=> trans-Hex-2-enoyl-CoA + FADH2 (R04751, EC 1.3.3.6, 1.3.8.5, 1.3.8.7). Catalysed by acyl-CoA oxidase: 133398007, acox1; acyl-CoA dehydrogenase: acadm; short-chain 2-methylacyl-CoA dehydrogenase: acadsb (133417954).
22. trans-Hex-2-enoyl-CoA <=> (S)-Hydroxyhexanoyl-CoA. (S)-Hydroxyhexanoyl-CoA <=> trans-Hex-2-enoyl-CoA + H2O (R04749, EC 4.2.1.17). Catalysed by enoyl-CoA hydratase: echs1; enoyl-CoA hydratase / 3-hydroxyacyl-CoA dehydrogenase / 3,2-trans-enoyl-CoA isomerase: ehhadh; enoyl-CoA hydratase / long-chain 3-hydroxyacyl-CoA dehydrogenase: hadhab, hadhaa.
23. (S)-Hydroxyhexanoyl-CoA <=> 3-Oxohexanoyl-CoA. (S)-Hydroxyhexanoyl-CoA + NAD+ <=> 3-Oxohexanoyl-CoA + NADH + H+ (R04748, EC 1.1.1.211, 1.1.1.35). Catalysed by 3-hydroxyacyl-CoA dehydrogenase: hadh; enoyl-CoA hydratase / 3-hydroxyacyl-CoA dehydrogenase / 3,2-trans-enoyl-CoA isomerase: ehhadh; enoyl-CoA hydratase / long-chain 3-hydroxyacyl-CoA dehydrogenase: hadhab, hadhaa.
24. 3-Oxohexanoyl-CoA <=> Butanoyl-CoA + Acetyl-CoA. Acetyl-CoA + Butanoyl-CoA <=> CoA + 3-Oxohexanoyl-CoA (R01177, EC 2.3.1.16, 2.3.1.9). Catalysed by acetyl-CoA C-acetyltransferase: acat1 (133415838), acat2 (133417059); acetyl-CoA acyltransferase 2: acaa2; acetyl-CoA acyltransferase: hadhb; acetyl-CoA acyltransferase 1: acaa1.
25. Butanoyl-CoA => Crotonoyl-CoA. Butanoyl-CoA + FAD <=> FADH2 + Crotonoyl-CoA (R01175, EC 1.3.3.6, 1.3.8.7). Catalysed by acyl-CoA oxidase: 133398007, acox1; acyl-CoA dehydrogenase: acadm; short-chain 2-methylacyl-CoA dehydrogenase: acadsb.
26. Crotonoyl-CoA <=> (S)-3-Hydroxybutanoyl-CoA. (S)-3-Hydroxybutanoyl-CoA <=> Crotonoyl-CoA + H2O (R03026, EC 4.2.1.17). Catalysed by enoyl-CoA hydratase: echs1; enoyl-CoA hydratase / 3-hydroxyacyl-CoA dehydrogenase / 3,2-trans-enoyl-CoA isomerase: ehhadh; enoyl-CoA hydratase / long-chain 3-hydroxyacyl-CoA dehydrogenase: hadhab, hadhaa.
27. (S)-3-Hydroxybutanoyl-CoA <=> Acetoacetyl-CoA. (S)-3-Hydroxybutanoyl-CoA + NAD+ <=> Acetoacetyl-CoA + NADH + H+ (R01975, EC 1.1.1.35). Catalysed by 3-hydroxyacyl-CoA dehydrogenase: hadh; enoyl-CoA hydratase / 3-hydroxyacyl-CoA dehydrogenase / 3,2-trans-enoyl-CoA isomerase: ehhadh.
28. Acetoacetyl-CoA <=> Acetyl-CoA. 2 Acetyl-CoA <=> CoA + Acetoacetyl-CoA (R00238, EC 2.3.1.16, 2.3.1.9). Catalysed by acetyl-CoA C-acetyltransferase: acat1, acat2; acetyl-CoA acyltransferase 2: acaa2; acetyl-CoA acyltransferase: hadhb; acetyl-CoA acyltransferase 1: acaa1.

[Further reactions]
Hexadecanoic acid <=> Palmitoyl-CoA. ATP + Hexadecanoic acid + CoA <=> AMP + Palmitoyl-CoA + Diphosphate (R01280, EC 6.2.1.3). Catalysed by long-chain-fatty-acid---CoA ligase: acsl2 (133400028), acsl1a (133403613), acsl3a (133405473), acsl4a (133407308), 133407655, acsl3b (133411396), acsl6 (133415697), acsl5 (133417747); long-chain-fatty-acid---CoA ligase: 133400109, acsbg2 (133406523).
L-Palmitoylcarnitine => Palmitoyl-CoA. Palmitoyl-CoA + L-Carnitine <=> CoA + L-Palmitoylcarnitine (R01923, EC 2.3.1.21). Catalysed by carnitine O-palmitoyltransferase 1, liver isoform: cpt1ab (133402643), cpt1b (133403111), cpt1a2b (133414403), 133417726; carnitine O-palmitoyltransferase 2: cpt2 (133406462).
Glutaryl-CoA => Crotonoyl-CoA. Glutaryl-CoA + FAD <=> FADH2 + Crotonoyl-CoA + CO2 (R02487, EC 1.3.8.6). Catalysed by glutaryl-CoA dehydrogenase: 133404606, 133414855.
cis,cis-3,6-Dodecadienoyl-CoA <=> trans,cis-Lauro-2,6-dienoyl-CoA (R04756, EC 5.3.3.8). Catalysed by enoyl-CoA hydratase / 3-hydroxyacyl-CoA dehydrogenase / 3,2-trans-enoyl-CoA isomerase: ehhadh; Delta3-Delta2-enoyl-CoA isomerase: eci1 (133414799); Delta3-Delta2-enoyl-CoA isomerase: eci2 (133396720).
Primary alcohol <=> Aldehyde. Primary alcohol + NAD+ <=> Aldehyde + NADH + H+ (R00623, EC 1.1.1.1). Catalysed by S-(hydroxymethyl)glutathione dehydrogenase / alcohol dehydrogenase: 133407505, 133412586.
Aldehyde <=> Fatty acid. Aldehyde + NAD+ + H2O <=> Fatty acid + NADH + H+ (R00631, EC 1.2.1.3). Catalysed by aldehyde dehydrogenase (NAD+): 133401125, 133405284, aldh16a1 (133415325), aldh3a2b (133415861); aldehyde dehydrogenase family 9 member A1: aldh9a1a.1 (133406426), aldh9a1b (133412149); aldehyde dehydrogenase family 7 member A1: aldh7a1 (133406828).
Fatty acid => omega-Hydroxy fatty acid. Fatty acid + Oxygen + [Reduced NADPH---hemoprotein reductase] <=> omega-Hydroxy fatty acid + [Oxidized NADPH---hemoprotein reductase] + H2O (R01348, EC 1.14.14.80). Catalysed by long-chain fatty acid omega-monooxygenase: cyp2u1 (133404146).

This pathway is Fatty acid degradation - Phycodurus eques (leafy seadragon).
KEGG pathway pee00071
Class: Metabolism > Lipid metabolism

[Modules complete in this genome]
beta-Oxidation, acyl-CoA synthesis (M00086)
beta-Oxidation (M00087)
